Coenzyme A biosynthesis in Vreelandella rituensis

Class: Cofactor biosynthesis. Proteins placed by automatic annotation (unreviewed entries).

Sub-pathway: CoA from (R)-pantothenate
Step 1 of 5: pantothenate kinase (EC 2.7.1.33). Genes: coaX (DU506_04780, A0A368U7A4)
  (R)-pantothenate + ATP = (R)-4'-phosphopantothenate + ADP + H(+) [RHEA:16373]
Step 3 of 5: phosphopantothenoylcysteine decarboxylase (EC 4.1.1.36); phosphopantothenate--cysteine ligase (CTP) (EC 6.3.2.5). Genes: coaBC (DU506_05740, A0A368U7B7)
  N-[(R)-4-phosphopantothenoyl]-L-cysteine + H(+) = (R)-4'-phosphopantetheine + CO2 [RHEA:16793]
  (R)-4'-phosphopantothenate + L-cysteine + CTP = N-[(R)-4-phosphopantothenoyl]-L-cysteine + CMP + diphosphate + H(+) [RHEA:19397]
Step 4 of 5: pantetheine-phosphate adenylyltransferase (EC 2.7.7.3). Genes: coaD (DU506_06055, A0A368U8D5)
  (R)-4'-phosphopantetheine + ATP + H(+) = 3'-dephospho-CoA + diphosphate [RHEA:19801]
Step 5 of 5: dephospho-CoA kinase (EC 2.7.1.24). Genes: coaE (DU506_06880, A0A368U6T0)
  3'-dephospho-CoA + ATP = ADP + CoA + H(+) [RHEA:18245]
